One carbon pool by folate - Campylobacter upsaliensis
KEGG pathway cux00670
Organism: Campylobacter upsaliensis (Prokaryotes > Bacteria > Campylobacterota > Campylobacter)
The steps and any description are KEGG's general ones. This genome's genes are matched to them by orthology.
Class: Metabolism > Metabolism of cofactors and vitamins

## C1-unit interconversion, prokaryotes (module M00140, partly present)
Step 1: Tetrahydrofolate <=> 5,10-Methylenetetrahydrofolate. 5,10-Methylenetetrahydrofolate + Glycine + H2O <=> Tetrahydrofolate + L-Serine (R00945, EC 2.1.2.1). Catalysed by glycine hydroxymethyltransferase: glyA (CUP3940_1046).
Step 2: 5,10-Methylenetetrahydrofolate <=> 5,10-Methenyltetrahydrofolate. 5,10-Methylenetetrahydrofolate + NADP+ <=> 5,10-Methenyltetrahydrofolate + NADPH (R01220, EC 1.5.1.5). Catalysed by methylenetetrahydrofolate dehydrogenase (NADP+) / methenyltetrahydrofolate cyclohydrolase: folD (CUP3940_1312).
Step 3: 5,10-Methenyltetrahydrofolate <=> 10-Formyltetrahydrofolate. 5,10-Methenyltetrahydrofolate + H2O <=> 10-Formyltetrahydrofolate + H+ (R01655, EC 3.5.4.9). Catalysed by methylenetetrahydrofolate dehydrogenase (NADP+) / methenyltetrahydrofolate cyclohydrolase: folD.
Step 4: 10-Formyltetrahydrofolate <=> Tetrahydrofolate. Reaction R00943. No gene is listed for this step.

## Further reactions
  L-Methionine => S-Adenosyl-L-methionine. Orthophosphate + Diphosphate + S-Adenosyl-L-methionine <=> ATP + L-Methionine + H2O (R00177, EC 2.5.1.6). Catalysed by S-adenosylmethionine synthetase: metK (CUP3940_0054).
  5,10-Methylenetetrahydrofolate <=> Tetrahydrofolate. 5,10-Methylenetetrahydrofolate + dUMP + NADPH + H+ <=> Tetrahydrofolate + dTMP + NADP+ (R06613, EC 2.1.1.148). Catalysed by thymidylate synthase (FAD): thyX (CUP3940_0249).
  Folinic acid => 5,10-Methenyltetrahydrofolate. ATP + Folinic acid + H+ <=> ADP + Orthophosphate + 5,10-Methenyltetrahydrofolate (R02301, EC 6.3.3.2). Catalysed by 5-formyltetrahydrofolate cyclo-ligase: fau (CUP3940_1379).
  5,10-Methenyltetrahydrofolate => Tetrahydrofolate. 5'-Phosphoribosylglycinamide + 5,10-Methenyltetrahydrofolate + H2O <=> 5'-Phosphoribosyl-N-formylglycinamide + Tetrahydrofolate (R04326, EC 2.1.2.2). Catalysed by phosphoribosylglycinamide formyltransferase 1: purN (CUP3940_1347).
  10-Formyltetrahydrofolate => Tetrahydrofolate. 10-Formyltetrahydrofolate + H2O <=> Formate + Tetrahydrofolate (R00944, EC 3.5.1.10). Catalysed by formyltetrahydrofolate deformylase: purU (CUP3940_0817).
  10-Formyltetrahydrofolate <=> Tetrahydrofolate. 10-Formyltetrahydrofolate + 5'-Phosphoribosylglycinamide <=> Tetrahydrofolate + 5'-Phosphoribosyl-N-formylglycinamide (R04325, EC 2.1.2.2). Catalysed by phosphoribosylglycinamide formyltransferase 1: purN.
  10-Formyltetrahydrofolate <=> Tetrahydrofolate. 10-Formyltetrahydrofolate + 1-(5'-Phosphoribosyl)-5-amino-4-imidazolecarboxamide <=> Tetrahydrofolate + 1-(5'-Phosphoribosyl)-5-formamido-4-imidazolecarboxamide (R04560, EC 2.1.2.3). Catalysed by phosphoribosylaminoimidazolecarboxamide formyltransferase / IMP cyclohydrolase: purH (CUP3940_0973).
